Amino sugar and nucleotide sugar metabolism - Sulfuricella denitrificans
KEGG pathway sdr00520
Organism: Sulfuricella denitrificans (Prokaryotes > Bacteria > Betaproteobacteria > Sulfuricella)
Projected from a reference pathway through KEGG orthologs, so not all of it need apply to this organism.
Class: Metabolism > Carbohydrate metabolism

## UDP-MurNAc biosynthesis, Fru-6P => UDP-MurNAc (module M00995, complete in this genome)
1) D-Fructose 6-phosphate => D-Glucosamine 6-phosphate. L-Glutamine + D-Fructose 6-phosphate <=> L-Glutamate + D-Glucosamine 6-phosphate (R00768, EC 2.6.1.16). Catalysed by glutamine---fructose-6-phosphate transaminase (isomerizing): glmS (SCD_n03017).
2) D-Glucosamine 6-phosphate <=> alpha-D-Glucosamine 1-phosphate. alpha-D-Glucosamine 1-phosphate <=> D-Glucosamine 6-phosphate (R02060, EC 5.4.2.10). Catalysed by phosphoglucosamine mutase: glmM (SCD_n00926).
3) alpha-D-Glucosamine 1-phosphate => N-Acetyl-alpha-D-glucosamine 1-phosphate. Acetyl-CoA + alpha-D-Glucosamine 1-phosphate <=> CoA + N-Acetyl-alpha-D-glucosamine 1-phosphate (R05332, EC 2.3.1.157). Catalysed by bifunctional UDP-N-acetylglucosamine pyrophosphorylase / glucosamine-1-phosphate N-acetyltransferase: SCD_n03018.
4) N-Acetyl-alpha-D-glucosamine 1-phosphate => UDP-N-acetyl-alpha-D-glucosamine. UTP + N-Acetyl-alpha-D-glucosamine 1-phosphate <=> Diphosphate + UDP-N-acetyl-alpha-D-glucosamine (R00416, EC 2.7.7.23). Catalysed by bifunctional UDP-N-acetylglucosamine pyrophosphorylase / glucosamine-1-phosphate N-acetyltransferase: SCD_n03018.
5) UDP-N-acetyl-alpha-D-glucosamine => UDP-N-acetyl-3-(1-carboxyvinyl)-D-glucosamine. Phosphoenolpyruvate + UDP-N-acetyl-alpha-D-glucosamine <=> UDP-N-acetyl-3-(1-carboxyvinyl)-D-glucosamine + Orthophosphate (R00660, EC 2.5.1.7). Catalysed by UDP-N-acetylglucosamine 1-carboxyvinyltransferase: murA (SCD_n00584).
6) UDP-N-acetyl-3-(1-carboxyvinyl)-D-glucosamine => UDP-N-acetylmuramate. UDP-N-acetylmuramate + NAD+ <=> UDP-N-acetyl-3-(1-carboxyvinyl)-D-glucosamine + NADH + H+ (R03191, EC 1.3.1.98). Catalysed by UDP-N-acetylmuramate dehydrogenase: murB (SCD_n02483). Alternatively: UDP-N-acetylmuramate + NADP+ <=> UDP-N-acetyl-3-(1-carboxyvinyl)-D-glucosamine + NADPH + H+ (R03192, EC 1.3.1.98). Catalysed by UDP-N-acetylmuramate dehydrogenase: murB.

## UDP-MurNAc biosynthesis, anhMurNAc => UDP-MurNAc (module M00996, complete in this genome)
1) 1,6-Anhydro-N-acetyl-beta-muramate => N-Acetylmuramic acid 6-phosphate. ATP + 1,6-Anhydro-N-acetyl-beta-muramate + H2O <=> ADP + N-Acetylmuramic acid 6-phosphate (R12755, EC 2.7.1.170). Catalysed by anhydro-N-acetylmuramic acid kinase: anmK (SCD_n02516).
2) N-Acetylmuramic acid 6-phosphate => N-Acetylmuramate. N-Acetylmuramic acid 6-phosphate + H2O <=> N-Acetylmuramate + Orthophosphate (R11785, EC 3.1.3.105). Catalysed by N-acetyl-D-muramate 6-phosphate phosphatase: SCD_n01022.
3) N-Acetylmuramate => N-Acetylmuramic acid alpha-1-phosphate. N-Acetylmuramate + ATP <=> N-Acetylmuramic acid alpha-1-phosphate + ADP (R11024, EC 2.7.1.221). Catalysed by N-acetylmuramate 1-kinase: SCD_n02558.
4) N-Acetylmuramic acid alpha-1-phosphate => UDP-N-acetylmuramate. N-Acetylmuramic acid alpha-1-phosphate + UTP <=> UDP-N-acetylmuramate + Diphosphate (R11025, EC 2.7.7.99). Catalysed by N-acetyl-alpha-D-muramate 1-phosphate uridylyltransferase: SCD_n02557.

## UDP-Glc biosynthesis, Glc => UDP-Glc (module M00549, complete in this genome)
1) alpha-D-Glucose => alpha-D-Glucose 6-phosphate. ATP + alpha-D-Glucose <=> ADP + alpha-D-Glucose 6-phosphate (R01786, EC 2.7.1.2). Catalysed by glucokinase: SCD_n01288.
2) alpha-D-Glucose 6-phosphate <=> D-Glucose 1-phosphate. D-Glucose 1-phosphate <=> alpha-D-Glucose 6-phosphate (R00959, EC 5.4.2.2). Catalysed by phosphoglucomutase: pgm (SCD_n00206); phosphomannomutase / phosphoglucomutase: manB2 (SCD_n01965).
3) D-Glucose 1-phosphate <=> UDP-glucose. UTP + D-Glucose 1-phosphate <=> Diphosphate + UDP-glucose (R00289, EC 2.7.7.9). Catalysed by UTP--glucose-1-phosphate uridylyltransferase: SCD_n01665.

## GDP-D-Rha4N biosynthesis, Fru-6P => GDP-D-Rha4N (module M01006, complete in this genome)
1) D-Fructose 6-phosphate <=> D-Mannose 6-phosphate. D-Mannose 6-phosphate <=> D-Fructose 6-phosphate (R00772, EC 5.3.1.8). Catalysed by mannose-1-phosphate guanylyltransferase / mannose-6-phosphate isomerase: SCD_n01353.
2) D-Mannose 6-phosphate <=> D-Mannose 1-phosphate (R01818, EC 5.4.2.8). Catalysed by phosphomannomutase / phosphoglucomutase: manB2.
3) D-Mannose 1-phosphate <=> GDP-mannose. GTP + D-Mannose 1-phosphate <=> Diphosphate + GDP-mannose (R00885, EC 2.7.7.13). Catalysed by mannose-1-phosphate guanylyltransferase / mannose-6-phosphate isomerase: SCD_n01353.
4) GDP-mannose => GDP-4-dehydro-6-deoxy-D-mannose. GDP-mannose <=> GDP-4-dehydro-6-deoxy-D-mannose + H2O (R00888, EC 4.2.1.47). Catalysed by GDPmannose 4,6-dehydratase: SCD_n01350.
5) GDP-4-dehydro-6-deoxy-D-mannose => GDP-4-amino-4,6-dideoxy-alpha-D-mannose. GDP-4-amino-4,6-dideoxy-alpha-D-mannose + 2-Oxoglutarate <=> GDP-4-dehydro-6-deoxy-D-mannose + L-Glutamate (R10460, EC 2.6.1.102). Catalysed by perosamine synthetase: SCD_n02879, rfbE (SCD_n01657), SCD_n02898.

## UDP-GlcA/GalA biosynthesis, UDP-Glc => UDP-GlcA => UDP-GalA (module M00999, complete in this genome)
1) UDP-glucose => UDP-glucuronate. UDP-glucose + H2O + 2 NAD+ <=> UDP-glucuronate + 2 NADH + 2 H+ (R00286, EC 1.1.1.22). Catalysed by UDPglucose 6-dehydrogenase: SCD_n01039.
2) UDP-glucuronate <=> UDP-D-galacturonate (R01385, EC 5.1.3.6). Catalysed by UDP-glucuronate 4-epimerase: SCD_n02914.

## Further reactions
- UDP-glucuronate => UDP-D-xylose. UDP-glucuronate <=> UDP-D-xylose + CO2 (R01384, EC 4.1.1.35). Catalysed by UDP-glucuronate decarboxylase: SCD_n02332.
- UDP-glucose <=> UDP-alpha-D-galactose (R00291, EC 5.1.3.2). Catalysed by UDP-glucose 4-epimerase: SCD_n01333, SCD_n02392.
- UDP-N-acetyl-alpha-D-glucosamine <=> UDP-N-acetyl-D-galactosamine (R00418, EC 5.1.3.7). Catalysed by UDP-N-acetylglucosamine/UDP-N-acetyl-alpha-D-glucosaminouronate 4-epimerase: SCD_n01335.
- UDP-N-acetyl-alpha-D-glucosamine <=> UDP-N-acetyl-D-mannosamine (R00420, EC 5.1.3.14). Catalysed by UDP-N-acetylglucosamine 2-epimerase (non-hydrolysing): SCD_n02979, wecB (SCD_n02954).
- N-Acetyl-D-glucosamine => N-Acetyl-alpha-D-glucosamine 1-phosphate. N-Acetyl-D-glucosamine + ATP <=> N-Acetyl-alpha-D-glucosamine 1-phosphate + ADP (R08968, EC 2.7.1.162, 2.7.1.-). Catalysed by N-acetylmuramate 1-kinase: SCD_n02558.
- Chitobiose => N-Acetyl-D-glucosamine. Chitobiose + H2O <=> 2 N-Acetyl-D-glucosamine (R00022, EC 3.2.1.52). Catalysed by beta-N-acetylhexosaminidase: SCD_n01410.
- alpha-D-Glucose 6-phosphate <=> beta-D-Fructose 6-phosphate (R02740, EC 5.3.1.9). Catalysed by glucose-6-phosphate isomerase: SCD_n01927.
- alpha-D-Glucose 6-phosphate <=> D-Fructose 6-phosphate (R13199, EC 5.3.1.9). Catalysed by glucose-6-phosphate isomerase: SCD_n01927.
- D-Glucose 1-phosphate <=> ADP-glucose. ATP + D-Glucose 1-phosphate <=> Diphosphate + ADP-glucose (R00948, EC 2.7.7.27). Catalysed by glucose-1-phosphate adenylyltransferase: SCD_n01925, glgC (SCD_n01992), SCD_n02431.
- D-Glucose 1-phosphate <=> CDP-glucose. CTP + D-Glucose 1-phosphate <=> Diphosphate + CDP-glucose (R00956, EC 2.7.7.33). Catalysed by glucose-1-phosphate cytidylyltransferase: SCD_n01653.
- D-Mannose => D-Mannose 6-phosphate. Protein N(pi)-phospho-L-histidine + D-Mannose <=> Protein histidine + D-Mannose 6-phosphate (R02630, EC 2.7.1.191). Catalysed by mannose PTS system EIIA component: SCD_n00083.
- GDP-L-fucose <=> GDP-4-dehydro-6-deoxy-D-mannose. GDP-L-fucose + NADP+ <=> GDP-4-dehydro-6-deoxy-D-mannose + NADPH + H+ (R05692, EC 1.1.1.271). Catalysed by GDP-L-fucose synthase: SCD_n01351.
- D-Fructose => D-Fructose 6-phosphate. ATP + D-Fructose <=> ADP + D-Fructose 6-phosphate (R00760, EC 2.7.1.4). Catalysed by fructokinase: SCD_n01091, SCD_n01200.

## Other genes on the map
- SCD_n01334: UDP-N-acetyl-D-mannosaminuronate dehydrogenase [K02474; EC 1.1.1.136, 1.1.1.-]
- capD (SCD_n02907): NAD-dependent epimerase [K15894; EC 4.2.1.115]
- SCD_n02905: putative NeuA [K15899; EC 2.7.7.81]
- SCD_n01752: family 2 glycosyl transferase [K10012; EC 2.4.2.53]
- SCD_n01755: polysaccharide deacetylase [K13014; EC 3.5.1.-]
- SCD_n01654: CDP-glucose 4,6-dehydratase [K01709; EC 4.2.1.45]
- SCD_n02189: ferredoxin [K00523; EC 1.17.1.1]
- SCD_n02793: oxidoreductase FAD/NAD(P)-binding domain protein [K00523; EC 1.17.1.1]
- SCD_n03079: oxidoreductase FAD-binding domain-containing protein [K00523; EC 1.17.1.1]
- SCD_n02060: ferredoxin [K00523; EC 1.17.1.1]

## Compounds on the reference map, across all species
UDP-glucose; D-Glucose; UDP-N-acetyl-alpha-D-glucosamine; UDP-alpha-D-galactose; D-Fructose 6-phosphate; D-Fructose; GDP-mannose; D-Glucose 1-phosphate; CMP-N-acetylneuraminate; N-Acetyl-D-glucosamine; D-Mannose; UDP-glucuronate; D-Xylose; UDP-D-xylose; D-Glucuronate; UDP-N-acetyl-D-galactosamine; D-Arabinose; L-Arabinose; alpha-D-Glucose; N-Acetylneuraminate; D-Mannose 6-phosphate; GDP-L-fucose; D-Glucosamine; D-Galacturonate; D-Glucosamine 6-phosphate; N-Acetyl-D-glucosamine 6-phosphate; GDP-glucose; alpha-D-Galactose 1-phosphate; Chitin; ADP-glucose; CDP-glucose; UDP-D-galacturonate; D-Mannose 1-phosphate; N-Acetyl-D-mannosamine; alpha-D-Glucose 6-phosphate; Pectin; Chitosan; UDP-L-arabinose; GDP-D-mannuronate; alpha-D-Galactose; Ferricytochrome b5; Ferrocytochrome b5; L-Fucose; UDP-N-acetylmuramate; N-Acetyl-D-galactosamine; UDP-N-acetyl-D-mannosamine; CDP-4-dehydro-6-deoxy-D-glucose; GDP-4-dehydro-6-deoxy-D-mannose; UDP-apiose; Chitobiose; CDP-abequose; UDP-L-rhamnose; GDP-L-galactose; 1,4-beta-D-Xylan; Arabinan; N-Acetylmuramate; GDP-6-deoxy-D-talose; L-Fucose 1-phosphate; GDP-6-deoxy-D-mannose; N-Glycoloyl-neuraminate; CDP-3,6-dideoxy-D-glucose; CDP-3,6-dideoxy-D-mannose; CMP-N-glycoloylneuraminate; UDP-alpha-D-galactofuranose; beta-L-Arabinose 1-phosphate; 1-Phospho-alpha-D-galacturonate; UDP-4-dehydro-6-deoxy-D-glucose; N-Acetyl-D-mannosamine 6-phosphate; CDP-4-dehydro-3,6-dideoxy-D-glucose; N-Acetyl-alpha-D-glucosamine 1-phosphate; UDP-N-acetyl-2-amino-2-deoxy-D-glucuronate; UDP-2-acetamido-4-dehydro-2,6-dideoxyglucose; UDP-2-acetamido-4-amino-2,4,6-trideoxy-alpha-D-glucose; UDP-N-acetyl-3-(1-carboxyvinyl)-D-glucosamine; D-Glucuronate 1-phosphate; D-Glucosaminide; alpha-D-Glucosamine 1-phosphate; UDP-N-acetyl-D-mannosaminouronate; N-Acetylneuraminate 9-phosphate; D-Galactosamine 6-phosphate; UDP-6-sulfoquinovose; UDP-N-acetyl-D-galactosaminuronic acid; GDP-L-gulose; UDP-L-Ara4N; UDP-L-Ara4FN; UDP-L-Ara4O; Undecaprenyl phosphate alpha-L-Ara4FN; Undecaprenyl phosphate alpha-L-Ara4N; alpha-D-Arabinopyranose 1-phosphate; N-Acetylmuramic acid 6-phosphate; GDP-D-arabinopyranose; CDP-4-dehydro-3,6-dideoxy-D-glucose epimer; CDP-ascarylose; UDP-4-keto-rhamnose; N-Acetyl-alpha-D-galactosamine 1-phosphate; UDP-L-arabinofuranose; UDP-2,3-diacetamido-2,3-dideoxy-alpha-D-glucuronate; UDP-2,3-diacetamido-2,3-dideoxy-alpha-D-mannuronate; 1,6-Anhydro-N-acetyl-beta-muramate; UDP-2-acetamido-2,6-dideoxy-beta-L-arabino-hexos-4-ulose; UDP-4-amino-4,6-dideoxy-N-acetyl-beta-L-altrosamine; UDP-2,4-bis(acetamido)-2,4,6-trideoxy-beta-L-altropyranose; 2,4-Bis(acetamido)-2,4,6-trideoxy-beta-L-altropyranose; Pseudaminic acid; CMP-pseudaminic acid; UDP-N,N'-diacetylbacillosamine; UDP-2-acetamido-3-amino-2,3-dideoxy-alpha-D-glucuronate; UDP-2-acetamido-2-deoxy-alpha-D-ribo-hex-3-uluronate; N,N'-Diacetyllegionaminate; CMP-N,N'-diacetyllegionaminate; 2,4-Diacetamido-2,4,6-trideoxy-D-mannopyranose; GDP-4-amino-4,6-dideoxy-alpha-D-mannose; GDP-4-acetamido-4,6-dideoxy-alpha-D-mannose; 3-Deoxy-D-glycero-D-galacto-non-2-ulopyranosonate; N-Acetylmuramic acid alpha-1-phosphate; 3-Deoxy-D-glycero-D-galacto-non-2-ulopyranosonate 9-phosphate; CMP-3-deoxy-D-glycero-D-galacto-non-2-ulopyranosonate; alpha-D-Galactosamine 1-phosphate; UDP-N-acetyl-alpha-D-xylosamine

## Modules complete in this genome
- UDP-Glc biosynthesis, Glc => UDP-Glc (M00549)
- UDP-GlcNAc biosynthesis, prokaryotes, Fru-6P => UDP-GlcNAc (M00909)
- UDP-MurNAc biosynthesis, Fru-6P => UDP-MurNAc (M00995)
- UDP-GlcA/GalA biosynthesis, UDP-Glc => UDP-GlcA => UDP-GalA (M00999)
- GDP-D-Rha4N biosynthesis, Fru-6P => GDP-D-Rha4N (M01006)
- UDP-MurNAc biosynthesis, anhMurNAc => UDP-MurNAc (M00996)
- GDP-Man biosynthesis, Fru-6P => GDP-Man (M01000)

## Related pathways
- Glycolysis / Gluconeogenesis; Pentose and glucuronate interconversions; Fructose and mannose metabolism; Galactose metabolism; Ascorbate and aldarate metabolism; Starch and sucrose metabolism; Polyketide sugar unit biosynthesis; Acarbose and validamycin biosynthesis; Lipopolysaccharide biosynthesis; Peptidoglycan biosynthesis
